# Polyketide sugar unit biosynthesis - Citrobacter braakii
KEGG pathway cbra00523
Organism: Citrobacter braakii (Prokaryotes > Bacteria > Enterobacteria > Citrobacter)
The steps and any description are KEGG's general ones. This genome's genes are matched to them by orthology.
Class: Metabolism > Metabolism of terpenoids and polyketides

[dTDP-L-Rha biosynthesis, Glc-1P => dTDP-L-Rha (module M00793, complete in this genome)]
1) D-Glucose 1-phosphate => dTDP-glucose. dTTP + D-Glucose 1-phosphate <=> Diphosphate + dTDP-glucose (R02328, EC 2.7.7.24). Catalysed by glucose-1-phosphate thymidylyltransferase: rfbA (A6J81_16840).
2) dTDP-glucose => dTDP-4-oxo-6-deoxy-D-glucose. dTDP-glucose <=> dTDP-4-oxo-6-deoxy-D-glucose + H2O (R06513, EC 4.2.1.46). Catalysed by dTDP-glucose 4,6-dehydratase: A6J81_16845.
3) dTDP-4-oxo-6-deoxy-D-glucose <=> dTDP-4-dehydro-beta-L-rhamnose (R06514, EC 5.1.3.13). Catalysed by dTDP-4-dehydrorhamnose 3,5-epimerase: rfbC (A6J81_00870).
4) dTDP-4-dehydro-beta-L-rhamnose => dTDP-L-rhamnose. dTDP-L-rhamnose + NADP+ <=> dTDP-4-dehydro-beta-L-rhamnose + NADPH + H+ (R02777, EC 1.1.1.133). Catalysed by dTDP-4-dehydrorhamnose reductase: A6J81_00865.

[Compounds on the reference map, across all species]
D-Glucose 1-phosphate; dTDP-4-dehydro-beta-L-rhamnose; dTDP-glucose; dTDP-6-deoxy-beta-L-talose; dTDP-L-rhamnose; dTDP-4-amino-4,6-dideoxy-D-glucose; dTDP-D-glucuronate; dTDP-3,4-dioxo-2,6-dideoxy-D-glucose; dTDP-D-fucose; dTDP-4-dimethylamino-4,6-dideoxy-5-C-methyl-D-allose; dTDP-4-oxo-5-C-methyl-L-rhamnose; dTDP-4-amino-4,6-dideoxy-5-C-methyl-D-allose; dTDP-4-oxo-6-deoxy-D-glucose; dTDP-3-oxo-6-deoxy-D-glucose; dTDP-3-oxo-4,6-dideoxy-D-glucose; dTDP-3-amino-3,4,6-trideoxy-D-glucose; dTDP-D-desosamine; dTDP-6-deoxy-D-allose; dTDP-3-methyl-4-oxo-2,6-dideoxy-L-allose; dTDP-L-mycarose; Maltol; dTDP-L-megosamine; dTDP-L-olivose; dTDP-L-oleandrose; dTDP-4-oxo-2,6-dideoxy-D-glucose; dTDP-3-amino-3,6-dideoxy-D-glucose; dTDP-4-oxo-6-deoxy-D-allose; dTDP-4-oxo-2,6-dideoxy-L-mannose; dTDP-4-oxo-2,6-dideoxy-D-allose; dTDP-D-mycaminose; dTDP-3-amino-2,3,6-trideoxy-4-keto-D-glucose; dTDP-5-dimethyl-L-lyxose; dTDP-3-oxo-2,6-dideoxy-D-glucose; dTDP-2,6-dideoxy-D-kanosamine; dTDP-D-angolosamine; dTDP-4-oxo-2,3,6-trideoxy-D-glucose; dTDP-4-amino-2,3,4,6-tetradeoxy-D-glucose; dTDP-D-forosamine; dTDP-3-methyl-4-oxo-2,6-dideoxy-D-glucose; dTDP-3-amino-3,6-dideoxy-alpha-D-galactopyranose; dTDP-3-dimethylamino-3,6-dideoxy-alpha-D-galactopyranose; dTDP-3-dehydro-6-deoxy-alpha-D-galactopyranose; dTDP-3-acetamido-3,6-dideoxy-alpha-D-galactopyranose; dTDP-alpha-D-fucofuranose; dTDP-3-O-methyl-4-oxo-2,6-dideoxy-L-mannose; dTDP-3-N,N-dimethylamino-2,3,6-trideoxy-4-keto-D-glucose; dTDP-3-N,N-dimethylamino-4-oxo-2,3,6-trideoxy-L-allose; dTDP-4-hydroxyamino-4,6-dideoxy-alpha-D-glucose; dTDP-4-deoxy-4-thio-alpha-D-digitoxose; dTDP-3-O-methyl-beta-L-rhamnose; dTDP-4-oxo-alpha-D-xylose; dTDP-4-oxo-2-deoxy-alpha-D-pentos-2-ene; dTDP-4-oxo-2-deoxy-beta-L-xylose; dTDP-4-amino-2,4-dideoxy-beta-L-xylose; dTDP-4-methylamino-2,4-dideoxy-beta-L-xylose; dTDP-4-ethylamino-3-O-methyl-2,4-dideoxy-L-threo-pentopyranose; dTDP-3-methyl-4-oxo-alpha-D-ribopyranose; dTDP-madurosamine

[Modules complete in this genome]
  dTDP-L-Rha biosynthesis, Glc-1P => dTDP-L-Rha (M00793)

[Related pathways]
  Novobiocin biosynthesis; Amino sugar and nucleotide sugar metabolism; Streptomycin biosynthesis
